Lipoate biosynthesis in Microvirga ossetica V53m

Genome GCF_002741015.1 (Alphaproteobacteria); 2 of 3 orthologous groups present.

- LipA, Lipoate synthase (COG0320; EC 2.8.1.8): BB934_RS27675 (WP_099513254.1, 319 aa)
- LipB, Lipoate-protein ligase B (COG0321; EC 2.3.1.181): BB934_RS21445 (WP_099511441.1, 244 aa)
Not found in this genome: LplA (COG0095)
